Phylloquinone biosynthesis

Organism: Brassica oleracea
Source: Plant Reactome R-BOL-1119498; GO: phylloquinone biosynthetic process (GO:0042372)

Inferred computationally, by protein orthology, from the curated rice pathway; names of forms and residue numbers follow that pathway's proteins.

Part of: Cofactor biosyntheses

Steps (the source gives no order):

Step 1. isochorismate synthase, plastid
CRSM => isochorismate
Location: plastid stroma
Enzyme or catalyst: Homologues of isochorismate synthase 1 (LOC_OS09G19734.1), isochorismate synthase activity (EC 5.4.4.2)
Where:
  CRSM = chorismic acid
  isochorismate = isochorismic acid
  Homologues of isochorismate synthase 1 (LOC_OS09G19734.1) = any of LOC106313645, LOC106343005, LOC106322572, LOC106335496, LOC106313985, LOC106292563

Step 2. 4-(2'-carboxyphenyl)-4-oxobutyryl-CoA->coenzyme A+1,4-dihydroxy-2-naphthoate
4-(2'-carboxyphenyl)-4-oxobutyryl-CoA [cytoplasm] => CoA-SH [plastid stroma] + 1,4-dihydroxy-2-naphthoate [plastid stroma]
Enzyme or catalyst: LOC106313733 [plastid stroma]
Where:
  CoA-SH = coenzyme A(4-)
  1,4-dihydroxy-2-naphthoate = 1,4-dihydroxy-2-naphthoic acid

Members (7): LOC106292563, LOC106313645, LOC106313733, LOC106313985, LOC106322572, LOC106335496, LOC106343005